Pathway: Arachidonic acid metabolism - Nematolebias whitei (Rio pearlfish)
KEGG pathway nwh00590
Organism: Nematolebias whitei (Rio pearlfish) (Eukaryotes > Animals > Fishes > other Teleostei)
The steps and any description are KEGG's general ones. This genome's genes are matched to them by orthology.
Class: Metabolism > Lipid metabolism

Reactions:
  Phosphatidylcholine <=> Arachidonate. Phosphatidylcholine + H2O <=> 1-Acyl-sn-glycero-3-phosphocholine + Arachidonate (R01317, EC 3.1.1.4). Catalysed by secretory phospholipase A2: pla2g12b (119411592), 119413622, 119413659, 119414106, 119414107, pla2g12a (119422649), 119422708, 119424353, pla2g3 (119424599); phospholipase B1, membrane-associated: plb1 (119427666); cytosolic phospholipase A2: pla2g4ab (119430441); calcium-independent phospholipase A2: pla2g6 (119422946); HRAS-like suppressor 3: 119408945, plaat1l (119429059).
  Arachidonate => Prostaglandin G2. Arachidonate + 2 Oxygen <=> Prostaglandin G2 (R01590, EC 1.14.99.1). Catalysed by prostaglandin-endoperoxide synthase 1: ptgs1 (119413821), 119424504; prostaglandin-endoperoxide synthase 2: ptgs2b (119430565).
  Prostaglandin G2 => Prostaglandin H2. Prostaglandin H2 + Acceptor + H2O <=> Prostaglandin G2 + Reduced acceptor (R00073, EC 1.14.99.1). Catalysed by prostaglandin-endoperoxide synthase 1: ptgs1, 119424504; prostaglandin-endoperoxide synthase 2: ptgs2b.
  Prostaglandin F2alpha => 15-Keto-prostaglandin F2alpha. Prostaglandin F2alpha + NAD+ <=> 15-Keto-prostaglandin F2alpha + NADH + H+ (R02683, EC 1.1.1.141). Catalysed by 15-hydroxyprostaglandin dehydrogenase (NAD): 119419914, hpgd (119422724).
  Prostaglandin H2 <=> Prostaglandin E2 (R02265, EC 5.3.99.3). Catalysed by microsomal prostaglandin-E synthase 2: ptgesl (119413149); microsomal prostaglandin-E synthase 1: ptges (119424475); cytosolic prostaglandin-E synthase: ptges3b (119416803), ptges3a (119416986).
  Prostaglandin E2 => (5Z,13E)-11alpha-Hydroxy-9,15-dioxoprost-5,13-dienoate. Prostaglandin E2 + NAD+ <=> (5Z,13E)-11alpha-Hydroxy-9,15-dioxoprost-5,13-dienoate + NADH + H+ (R02580, EC 1.1.1.141). Catalysed by 15-hydroxyprostaglandin dehydrogenase (NAD): 119419914, hpgd.
  (5Z,13E)-11alpha-Hydroxy-9,15-dioxoprost-5,13-dienoate => (5Z)-11alpha-Hydroxy-9,15-dioxoprostanoate. (5Z)-11alpha-Hydroxy-9,15-dioxoprostanoate + NAD+ <=> (5Z,13E)-11alpha-Hydroxy-9,15-dioxoprost-5,13-dienoate + NADH + H+ (R04556, EC 1.3.1.48). Catalysed by prostaglandin reductase 3: 119410379; prostaglandin reductase 1: 119408857.
  (5Z,13E)-11alpha-Hydroxy-9,15-dioxoprost-5,13-dienoate => (5Z)-11alpha-Hydroxy-9,15-dioxoprostanoate. (5Z)-11alpha-Hydroxy-9,15-dioxoprostanoate + NADP+ <=> (5Z,13E)-11alpha-Hydroxy-9,15-dioxoprost-5,13-dienoate + NADPH + H+ (R04557, EC 1.3.1.48). Catalysed by prostaglandin reductase 3: 119410379; prostaglandin reductase 1: 119408857.
  Prostaglandin E2 => Prostaglandin F2alpha. Prostaglandin F2alpha + NADP+ <=> Prostaglandin E2 + NADPH + H+ (R02581, EC 1.1.1.184, 1.1.1.189). Catalysed by carbonyl reductase 1: cbr1 (119420158).
  Prostaglandin H2 <=> Prostaglandin D2 (R02266, EC 5.3.99.2). Catalysed by prostaglandin-H2 D-isomerase: ptgdsb.1 (119426655).
  Prostaglandin H2 <=> Prostaglandin I2 (R02267, EC 5.3.99.4). Catalysed by prostacyclin synthase: ptgis (119412756), 119412831.
  Prostaglandin H2 <=> Thromboxane A2 (R02268, EC 5.3.99.5). Catalysed by thromboxane-A synthase: 119415611, 119416022, 119416191, 119416234, 119416235, 119416236.
  Prostaglandin H2 => Prostaglandin F2alpha. Thioredoxin + Prostaglandin H2 <=> Thioredoxin disulfide + Prostaglandin F2alpha (R09506, EC 1.11.1.20). Catalysed by prostamide/prostaglandin F2alpha synthase: prxl2b (119411824).
  Arachidonate => 15(S)-HPETE. Arachidonate + Oxygen <=> 15(S)-HPETE (R01593, EC 1.13.11.33). Catalysed by arachidonate 15-lipoxygenase (second type) / 8-lipoxygenase (S-type): 119408041, zgc:152891 (119420756).
  15(S)-HPETE => (15S)-15-Hydroxy-5,8,11-cis-13-trans-eicosatetraenoate. 2 Glutathione + 15(S)-HPETE <=> Glutathione disulfide + (15S)-15-Hydroxy-5,8,11-cis-13-trans-eicosatetraenoate + H2O (R07035, EC 1.11.1.12). Catalysed by phospholipid-hydroperoxide glutathione peroxidase: gpx4a (119407986), 119414633.
  15(S)-HPETE <=> 15H-11,12-EETA (R07042, EC 1.14.14.1). Catalysed by cytochrome P450 family 2 subfamily J: 119421487, 119430737.
  15H-11,12-EETA => 11,12,15-THETA. 15H-11,12-EETA + H2O <=> 11,12,15-THETA (R07044, EC 1.14.14.1). Catalysed by cytochrome P450 family 2 subfamily J: 119421487, 119430737.
  15(S)-HPETE <=> 11H-14,15-EETA (R07043, EC 1.14.14.1). Catalysed by cytochrome P450 family 2 subfamily J: 119421487, 119430737.
  11H-14,15-EETA => 11,14,15-THETA. 11H-14,15-EETA + H2O <=> 11,14,15-THETA (R07045, EC 1.14.14.1). Catalysed by cytochrome P450 family 2 subfamily J: 119421487, 119430737.
  Arachidonate => 5(S)-HPETE. Arachidonate + Oxygen <=> 5(S)-HPETE (R01595, EC 1.13.11.34). Catalysed by arachidonate 5-lipoxygenase: alox5a (119418429).
  5(S)-HPETE => Leukotriene A4. 5(S)-HPETE <=> Leukotriene A4 + H2O (R03058, EC 1.13.11.34). Catalysed by arachidonate 5-lipoxygenase: alox5a.
  Leukotriene A4 => Leukotriene B4. Leukotriene A4 + H2O <=> Leukotriene B4 (R03057, EC 3.3.2.6). Catalysed by leukotriene-A4 hydrolase: lta4h (119428325).
  Leukotriene B4 => 12-Keto-leukotriene B4. Leukotriene B4 + NAD+ <=> 12-Keto-leukotriene B4 + H+ + NADH (R03863, EC 1.3.1.48). Catalysed by prostaglandin reductase 3: 119410379; prostaglandin reductase 1: 119408857.
  Leukotriene B4 => 12-Keto-leukotriene B4. Leukotriene B4 + NADP+ <=> 12-Keto-leukotriene B4 + H+ + NADPH (R03864, EC 1.3.1.48). Catalysed by prostaglandin reductase 3: 119410379; prostaglandin reductase 1: 119408857.
  Leukotriene A4 => Leukotriene C4. Leukotriene A4 + Glutathione <=> Leukotriene C4 (R03059, EC 4.4.1.20). Catalysed by leukotriene-C4 synthase: ltc4s (119408828).
  Leukotriene C4 => Leukotriene D4. Leukotriene C4 + H2O <=> Leukotriene D4 + L-Glutamate (R09875, EC 3.4.19.14). Catalysed by gamma-glutamyltranspeptidase / glutathione hydrolase / leukotriene-C4 hydrolase: 119413525, 119413647, ggt5a (119413656), ggt1b (119424541), ggt5b (119425165).
  5(S)-HPETE => 5(S)-HETE. 2 Glutathione + 5(S)-HPETE <=> Glutathione disulfide + 5(S)-HETE + H2O (R07034, EC 1.11.1.12). Catalysed by phospholipid-hydroperoxide glutathione peroxidase: gpx4a, 119414633.
  Arachidonate => 12(S)-HPETE. Arachidonate + Oxygen <=> 12(S)-HPETE (R01596, EC 1.13.11.31). Catalysed by arachidonate 12-lipoxygenase: alox12 (119414629).
  12(S)-HPETE <=> Hepoxilin A3 (R07039, EC 5.4.4.7). Catalysed by hydroperoxy icosatetraenoate dehydratase/isomerase: 119418224.
  12(S)-HPETE <=> Hepoxilin B3 (R07040, EC 5.4.4.7). Catalysed by hydroperoxy icosatetraenoate dehydratase/isomerase: 119418224.
  12(S)-HPETE => 12(S)-HETE. 2 Glutathione + 12(S)-HPETE <=> Glutathione disulfide + 12(S)-HETE + H2O (R13043, EC 1.11.1.12). Catalysed by phospholipid-hydroperoxide glutathione peroxidase: gpx4a, 119414633.
  12(S)-HPETE => 12-OxoETE. 12(S)-HPETE <=> 12-OxoETE + H2O (R13045, EC 4.2.1.152). Catalysed by hydroperoxy icosatetraenoate dehydratase/isomerase: 119418224.
  12(R)-HPETE => 12-OxoETE. 12(R)-HPETE <=> 12-OxoETE + H2O (R13044, EC 4.2.1.152). Catalysed by hydroperoxy icosatetraenoate dehydratase/isomerase: 119418224.
  Arachidonate => 20-HETE. Arachidonate + [Reduced NADPH---hemoprotein reductase] + Oxygen <=> 20-HETE + [Oxidized NADPH---hemoprotein reductase] + H2O (R07041, EC 1.14.14.80). Catalysed by long-chain fatty acid omega-monooxygenase: cyp2u1 (119423000).
  Arachidonate => 19(S)-HETE. Arachidonate + [Reduced NADPH---hemoprotein reductase] + Oxygen <=> 19(S)-HETE + [Oxidized NADPH---hemoprotein reductase] + H2O (R07046, EC 1.14.14.1, 1.14.14.80). Catalysed by cytochrome P450 family 2 subfamily J: 119421487, 119430737; long-chain fatty acid omega-monooxygenase: cyp2u1.
  Arachidonate => 14,15-EET. Arachidonate + Oxygen + NADPH + H+ <=> 14,15-EET + NADP+ + H2O (R07048, EC 1.14.14.1). Catalysed by cytochrome P450 family 2 subfamily J: 119421487, 119430737.
  14,15-EET => 14,15-DHET. 14,15-EET + H2O <=> 14,15-DHET (R07108, EC 3.3.2.10). Catalysed by soluble epoxide hydrolase / lipid-phosphate phosphatase: ephx2 (119428662).
  Arachidonate => 11,12-EET. Arachidonate + Oxygen + NADPH + H+ <=> 11,12-EET + NADP+ + H2O (R07050, EC 1.14.14.1). Catalysed by cytochrome P450 family 2 subfamily J: 119421487, 119430737.
  11,12-EET => 11,12-DHET. 11,12-EET + H2O <=> 11,12-DHET (R07109, EC 3.3.2.10). Catalysed by soluble epoxide hydrolase / lipid-phosphate phosphatase: ephx2.
  Arachidonate => 8,9-EET. Arachidonate + Oxygen + NADPH + H+ <=> 8,9-EET + NADP+ + H2O (R07051, EC 1.14.14.1). Catalysed by cytochrome P450 family 2 subfamily J: 119421487, 119430737.
  8,9-EET => 8,9-DHET. 8,9-EET + H2O <=> 8,9-DHET (R07110, EC 3.3.2.10). Catalysed by soluble epoxide hydrolase / lipid-phosphate phosphatase: ephx2.
  Arachidonate => 5,6-EET. Arachidonate + Oxygen + NADPH + H+ <=> 5,6-EET + NADP+ + H2O (R07052, EC 1.14.14.1). Catalysed by cytochrome P450 family 2 subfamily J: 119421487, 119430737.
  5,6-EET => 5,6-DHET. 5,6-EET + H2O <=> 5,6-DHET (R07111, EC 3.3.2.10). Catalysed by soluble epoxide hydrolase / lipid-phosphate phosphatase: ephx2.
  Arachidonate => 8(S)-HPETE. Arachidonate + Oxygen <=> 8(S)-HPETE (R07053, EC 1.13.11.-). Catalysed by arachidonate 15-lipoxygenase (second type) / 8-lipoxygenase (S-type): 119408041, zgc:152891.
